Protein glycosylation in Brevibacterium mcbrellneri ATCC 49030

Class: Protein modification. Proteins placed by automatic annotation (unreviewed entries).

Other members. Genes: HMPREF0183_1854 (D4YPJ4)
